MapMan bin: External stimuli response > pathogen > defense mechanisms > WRKY33-dependent plant immunity > transcription factor (WRKY33)
Species: Allium sativum
Database: MapMan bin assignment (PLAZA 5.0)
Identifier: 26.9.3.3.1
Parent bin: External stimuli response > pathogen > defense mechanisms > WRKY33-dependent plant immunity

Genes assigned to this bin (5):
Asa1G03196, Asa3G04989, Asa2G05889, Asa4G01296, Asa5G02840
